Ubiquinone and other terpenoid-quinone biosynthesis - Carassius auratus (goldfish)
KEGG pathway caua00130
Organism: Carassius auratus (goldfish) (Eukaryotes > Animals > Fishes > Cypriniformes)
Genes are placed on KEGG's reference pathway by orthology. The organism may not use every step.
Class: Metabolism > Metabolism of cofactors and vitamins

Ubiquinone biosynthesis, eukaryotes, 4-hydroxybenzoate + polyprenyl-PP => ubiquinone (module M00128, complete in this genome):
1. 4-Hydroxybenzoate + all-trans-Polyprenyl diphosphate => 4-Hydroxy-3-polyprenylbenzoate. all-trans-Polyprenyl diphosphate + 4-Hydroxybenzoate <=> 4-Hydroxy-3-polyprenylbenzoate + Diphosphate (R05000, EC 2.5.1.39). Catalysed by 4-hydroxybenzoate polyprenyltransferase: 113049658, 113080767.
2. 4-Hydroxy-3-polyprenylbenzoate => 3,4-Dihydroxy-5-polyprenylbenzoate. 4-Hydroxy-3-polyprenylbenzoate + 2 Reduced [2Fe-2S] ferredoxin + Oxygen + 2 H+ <=> 3,4-Dihydroxy-5-polyprenylbenzoate + 2 Oxidized [2Fe-2S] ferredoxin + H2O (R08770, EC 1.14.15.45). Catalysed by 4-hydroxy-3-polyprenylbenzoate 5-hydroxylase / 2-methoxy-6-polyprenylphenol 4-hydroxylase: 113060526, coq6 (113117076).
3. 3,4-Dihydroxy-5-polyprenylbenzoate => 3-Methoxy-4-hydroxy-5-polyprenylbenzoate. 3,4-Dihydroxy-5-polyprenylbenzoate + S-Adenosyl-L-methionine <=> 3-Methoxy-4-hydroxy-5-polyprenylbenzoate + S-Adenosyl-L-homocysteine (R08771, EC 2.1.1.114). Catalysed by polyprenyldihydroxybenzoate methyltransferase / 3-demethylubiquinol 3-O-methyltransferase: coq3 (113100084), 113116766.
4. 3-Methoxy-4-hydroxy-5-polyprenylbenzoate => 2-Polyprenyl-6-methoxyphenol. 3-Methoxy-4-hydroxy-5-polyprenylbenzoate <=> 2-Polyprenyl-6-methoxyphenol + CO2 (R08772, EC 4.1.1.130). Catalysed by 4-hydroxy-3-methoxy-5-polyprenylbenzoate decarboxylase: coq4 (113049862).
5. 2-Polyprenyl-6-methoxyphenol => 2-Methoxy-6-all-trans-polyprenyl-1,4-benzoquinol. 2-Polyprenyl-6-methoxyphenol + 2 Reduced [2Fe-2S] ferredoxin + Oxygen + 2 H+ <=> 2-Methoxy-6-all-trans-polyprenyl-1,4-benzoquinol + 2 Oxidized [2Fe-2S] ferredoxin + H2O (R13426, EC 1.14.15.46). Catalysed by 4-hydroxy-3-polyprenylbenzoate 5-hydroxylase / 2-methoxy-6-polyprenylphenol 4-hydroxylase: 113060526, coq6.
6. 2-Methoxy-6-all-trans-polyprenyl-1,4-benzoquinol => 5-Methoxy-2-methyl-3-(all-trans-polyprenyl)benzene-1,4-diol. S-Adenosyl-L-methionine + 2-Methoxy-6-all-trans-polyprenyl-1,4-benzoquinol <=> S-Adenosyl-L-homocysteine + 5-Methoxy-2-methyl-3-(all-trans-polyprenyl)benzene-1,4-diol (R09737, EC 2.1.1.201). Catalysed by 2-methoxy-6-polyprenyl-1,4-benzoquinol methylase: coq5 (113071463).
7. 5-Methoxy-2-methyl-3-(all-trans-polyprenyl)benzene-1,4-diol <=> 2-Polyprenyl-3-methyl-6-methoxy-1,4-benzoquinone. Reaction R13456. No gene is listed for this step.
8. 2-Polyprenyl-3-methyl-6-methoxy-1,4-benzoquinone => 2-Polyprenyl-3-methyl-5-hydroxy-6-methoxy-1,4-benzoquinone. 2-Polyprenyl-3-methyl-6-methoxy-1,4-benzoquinone + NADH + Oxygen <=> 2-Polyprenyl-3-methyl-5-hydroxy-6-methoxy-1,4-benzoquinone + NAD+ + H2O (R13408, EC 1.14.13.253). Catalysed by 3-demethoxyubiquinone 3-hydroxylase (NADH): 113047060, coq7 (113088284).
9. 2-Polyprenyl-3-methyl-5-hydroxy-6-methoxy-1,4-benzoquinone <=> Ubiquinone. 2-Polyprenyl-3-methyl-5-hydroxy-6-methoxy-1,4-benzoquinone + S-Adenosyl-L-methionine <=> Ubiquinone + S-Adenosyl-L-homocysteine (R08781, EC 2.1.1.64). Catalysed by polyprenyldihydroxybenzoate methyltransferase / 3-demethylubiquinol 3-O-methyltransferase: coq3, 113116766.

Further reactions:
Phylloquinol => Vitamin K1 epoxide. Gla protein + Vitamin K1 epoxide + H2O <=> Gla protein precursor + Phylloquinol + CO2 + Oxygen (R05144, EC 4.1.1.90). Catalysed by vitamin K-dependent gamma-carboxylase: ggcx (113054121).
Vitamin K1 epoxide => Phylloquinone. Phylloquinone + Oxidized dithiothreitol + H2O <=> Vitamin K1 epoxide + Dithiothreitol (R03511, EC 1.17.4.4). Catalysed by vitamin-K-epoxide reductase (warfarin-sensitive): 113068058, 113070150, 113070234, 113070775, vkorc1 (113112000).
Phylloquinone => Phylloquinol. Phylloquinone + NADH + H+ <=> Phylloquinol + NAD+ (R03816, EC 1.6.5.2). Catalysed by NAD(P)H dehydrogenase (quinone): 113053277, 113098504, nqo1 (113106369), 113108624.
Menaquinol => 2,3-Epoxymenaquinone. 2,3-Epoxymenaquinone + Gla protein + H2O <=> Menaquinol + Gla protein precursor + CO2 + Oxygen (R09991, EC 4.1.1.90). Catalysed by vitamin K-dependent gamma-carboxylase: ggcx.
2,3-Epoxymenaquinone => Menaquinone. 2,3-Epoxymenaquinone + Dithiothreitol <=> Menaquinone + Oxidized dithiothreitol + H2O (R09992, EC 1.17.4.4). Catalysed by vitamin-K-epoxide reductase (warfarin-sensitive): 113068058, 113070150, 113070234, 113070775, vkorc1.
Menaquinone => Menaquinol. Menaquinone + H+ + NADH <=> Menaquinol + NAD+ (R02964, EC 1.6.5.2). Catalysed by NAD(P)H dehydrogenase (quinone): 113053277, 113098504, nqo1, 113108624.
L-Tyrosine => 3-(4-Hydroxyphenyl)pyruvate. L-Tyrosine + 2-Oxoglutarate <=> 3-(4-Hydroxyphenyl)pyruvate + L-Glutamate (R00734, EC 2.6.1.5). Catalysed by tyrosine aminotransferase: 113118233.
3-(4-Hydroxyphenyl)pyruvate => Homogentisate. 3-(4-Hydroxyphenyl)pyruvate + Oxygen <=> Homogentisate + CO2 (R02521, EC 1.13.11.27). Catalysed by 4-hydroxyphenylpyruvate dioxygenase: 113078042, hpda (113087083), 113097062.
2-Hexaprenyl-3-methyl-5-hydroxy-6-methoxy-1,4-benzoquinone => Ubiquinone. 2-Hexaprenyl-3-methyl-5-hydroxy-6-methoxy-1,4-benzoquinone + S-Adenosyl-L-methionine <=> Ubiquinone-6 + S-Adenosyl-L-homocysteine (R02175, EC 2.1.1.64). Catalysed by polyprenyldihydroxybenzoate methyltransferase / 3-demethylubiquinol 3-O-methyltransferase: coq3, 113116766.
S-Adenosyl-L-methionine + 3-Demethylubiquinone-9 <=> S-Adenosyl-L-homocysteine + Ubiquinone-9 (R07235, EC 2.1.1.64). Catalysed by polyprenyldihydroxybenzoate methyltransferase / 3-demethylubiquinol 3-O-methyltransferase: coq3, 113116766.
2-Polyprenyl-6-methoxyphenol + Oxygen <=> 2-Polyprenyl-6-methoxy-1,4-benzoquinone + H2O (R08773, EC 1.14.13.-). Catalysed by 4-hydroxy-3-polyprenylbenzoate 5-hydroxylase / 2-methoxy-6-polyprenylphenol 4-hydroxylase: 113060526, coq6.
2-Polyprenyl-6-methoxy-1,4-benzoquinone + S-Adenosyl-L-methionine <=> 2-Polyprenyl-3-methyl-6-methoxy-1,4-benzoquinone + S-Adenosyl-L-homocysteine (R08774). Catalysed by 2-methoxy-6-polyprenyl-1,4-benzoquinol methylase: coq5.

Modules complete in this genome:
Ubiquinone biosynthesis, eukaryotes, 4-hydroxybenzoate + polyprenyl-PP => ubiquinone (M00128)
